# Chlamydia trachomatis BQ05_M04431_F_6370

Carbohydrate-active enzymes of this genome, by CAZy family (locus or protein name [GenBank protein]).
Taxonomy ID: 813
Lineage: cellular organisms; Bacteria; Pseudomonadati; PVC group; Chlamydiota; Chlamydiia; Chlamydiales; Chlamydiaceae; Chlamydia/Chlamydophila group; Chlamydia
Glycoside Hydrolases (GH) in 3 proteins; GlycosylTransferases (GT) in 7 proteins; Carbohydrate Esterases (CE) in 1 proteins; Carbohydrate-Binding Modules (CBM) in 4 proteins

GH171
  ABCX21_03275 [XBB59901.1]
GT5
  ABCX21_04345 (GlgA) [XBB60094.1]
GT19
  ABCX21_02220 (LpxB) [XBB60560.1]
GT28
  ABCX21_04155 (MurG) [XBB60058.1]
GT30
  ABCX21_01120 (WaaA) [XBB60361.1]
GT35
  ABCX21_01335 [XBB60398.1]
GT119
  ABCX21_04150 (FtsW) [XBB60057.1]
  ABCX21_03930 [XBB60022.1]
CE11
  ABCX21_02905 (LpxC) [XBB59834.1]
CBM48+GH13
  ABCX21_04730 (GlgB) [XBB60165.1]
  ABCX21_00230 [XBB60212.1]
CBM50
  ABCX21_03250 [XBB59897.1]
CBM50+CBM50
  ABCX21_04145 [XBB60056.1]